Organism: Caballeronia sordidicola. Proteins placed by automatic annotation (unreviewed entries).

Sub-pathway: acetyl-CoA from acetate
Step 1 of 2: acetate kinase (EC 2.7.2.1). Genes: ackA (AWB64_03487, A0A158GT70), ackA (AWB64_04218, A0A158H6E3), ackA (BSU04_27025, A0A226WW41), ackA (PAMC26510_04255, A0A242N8J6)
  acetate + ATP = acetyl phosphate + ADP [RHEA:11352]

Pathway: acetyl-CoA biosynthesis (metabolic intermediate biosynthesis) in Caballeronia sordidicola.
